Organism: Brenneria roseae subsp. americana. Proteins placed by automatic annotation (unreviewed entries).

Member: preQ1 synthase (EC 1.7.1.13). Genes: queF (B4923_02515, A0A2U1TZW1)
  7-aminomethyl-7-carbaguanine + 2 NADP(+) = 7-cyano-7-carbaguanine + 2 NADPH + 3 H(+) [RHEA:13409]
Member: tRNA-guanosine(34) preQ1 transglycosylase (EC 2.4.2.29). Genes: tgt (B4923_02880, A0A2U1U007)
  7-aminomethyl-7-carbaguanine + guanosine(34) in tRNA = 7-aminomethyl-7-carbaguanosine(34) in tRNA + guanine [RHEA:24104]
Member: S-adenosylmethionine:tRNA ribosyltransferase-isomerase (EC 2.4.99.17). Genes: queA (B4923_02875, A0A2U1U014)
  7-aminomethyl-7-carbaguanosine(34) in tRNA + S-adenosyl-L-methionine = epoxyqueuosine(34) in tRNA + adenine + L-methionine + 2 H(+) [RHEA:32155]
Member: epoxyqueuosine reductase (EC 1.17.99.6). Genes: queG (B4923_00260, A0A2U1U1P9)
  epoxyqueuosine(34) in tRNA + AH2 = queuosine(34) in tRNA + A + H2O [RHEA:32159]

Pathway: tRNA-queuosine biosynthesis (trna modification) in Brenneria roseae subsp. americana.
